Glycine biosynthesis in Pseudotamlana carrageenivorans

Class: Amino-acid biosynthesis. Proteins placed by automatic annotation (unreviewed entries).

Sub-pathway: glycine from L-serine
Step 1 of 1: glycine hydroxymethyltransferase (EC 2.1.2.1). Genes: glyA (C1A40_00285, A0A2I7SDN9)
  (6R)-5,10-methylene-5,6,7,8-tetrahydrofolate + glycine + H2O = (6S)-5,6,7,8-tetrahydrofolate + L-serine [RHEA:15481]
